Pathway: Glyoxylate and dicarboxylate metabolism - Treponema socranskii subsp. buccale
KEGG pathway tsk00630
Organism: Treponema socranskii subsp. buccale (Prokaryotes > Bacteria > Spirochaetota > Treponema)
Derived from the reference map by orthology, which does not show that the pathway is active here.
Class: Metabolism > Carbohydrate metabolism

Reactions:
  2-Phosphoglycolate => Glycolate. 2-Phosphoglycolate + H2O <=> Glycolate + Orthophosphate (R01334, EC 3.1.3.18). Catalysed by phosphoglycolate phosphatase: HRI97_02990.
  Glycine => L-Serine. 5,10-Methylenetetrahydrofolate + Glycine + H2O <=> Tetrahydrofolate + L-Serine (R00945, EC 2.1.2.1). Catalysed by glycine hydroxymethyltransferase: HRI97_10325.
  Acetyl-CoA + Oxaloacetate <=> Citrate. Citrate + CoA <=> Acetyl-CoA + H2O + Oxaloacetate (R00351, EC 2.3.3.5). Catalysed by 2-methylcitrate synthase: HRI97_05040.
  Citrate <=> cis-Aconitate. Citrate <=> cis-Aconitate + H2O (R01325, EC 4.2.1.3). Catalysed by aconitate hydratase A / 2-methylisocitrate dehydratase: HRI97_04235.
  cis-Aconitate <=> Isocitrate. Isocitrate <=> cis-Aconitate + H2O (R01900, EC 4.2.1.3). Catalysed by aconitate hydratase A / 2-methylisocitrate dehydratase: HRI97_04235.
  L-Glutamate => L-Glutamine. ATP + L-Glutamate + Ammonia <=> ADP + Orthophosphate + L-Glutamine (R00253, EC 6.3.1.2). Catalysed by glutamine synthetase: HRI97_00780.
  D-Glycerate => 2-Phospho-D-glycerate. D-Glycerate + ATP <=> 2-Phospho-D-glycerate + ADP (R08572, EC 2.7.1.165). Catalysed by glycerate 2-kinase: HRI97_08685.
  Acetate => Acetyl-CoA. ATP + Acetate + CoA <=> AMP + Diphosphate + Acetyl-CoA (R00235, EC 6.2.1.1). Catalysed by acetyl-CoA synthetase: HRI97_01920.
  (R,R)-Tartaric acid <=> Oxaloacetate. (R,R)-Tartaric acid <=> Oxaloacetate + H2O (R00339, EC 4.2.1.32). Catalysed by L(+)-tartrate dehydratase alpha subunit: ttdA (HRI97_05020); L(+)-tartrate dehydratase beta subunit: ttdB (HRI97_05015).
